Organism: Rosa multiflora
Source: RmultifloraCyc enzyme list, placed on PMN pathways by enzyme name (computationally predicted pathway/genome database)

Steps:
1. β-D-fructofuranose 6-phosphate + D-glyceraldehyde 3-phosphate <=> D-erythrose 4-phosphate + D-xylulose 5-phosphate (EC 2.2.1.1)
   enzyme: transketolase, encoded by RMU_CO8514097.1_G000001, RMU_SC0000778.1_G000002, RMU_SC0005220.1_G000014, RMU_SSC0000252.1_G000037
2. β-D-fructofuranose 6-phosphate + D-erythrose 4-phosphate <=> D-sedoheptulose 7-phosphate + D-glyceraldehyde 3-phosphate (EC 2.2.1.2)
   enzyme: transaldolase, encoded by RMU_SC0000266.1_G000004, RMU_SC0000322.1_G000027, RMU_CO8375165.1_G000001, RMU_SSC0000273.1_G000001
3. D-sedoheptulose 7-phosphate + D-glyceraldehyde 3-phosphate <=> D-ribose 5-phosphate + D-xylulose 5-phosphate (EC 2.2.1.1)
   enzyme: transketolase, encoded by RMU_CO8514097.1_G000001, RMU_SC0000778.1_G000002, RMU_SC0005220.1_G000014, RMU_SSC0000252.1_G000037
4. D-ribose 5-phosphate <=> D-ribulose 5-phosphate (EC 5.3.1.6)
   enzyme: ribose-5-phosphate isomerase, encoded by RMU_SSC0000467.1_G000022, RMU_SC0000212.1_G000012, RMU_SC0017268.1_G000003, RMU_SC0005532.1_G000008, RMU_SC0000424.1_G000018, RMU_SC0005852.1_G000007, RMU_SC0000578.1_G000020, RMU_SC0000785.1_G000022, RMU_SC0021369.1_G000003, RMU_SC0000920.1_G000002, RMU_SC0001083.1_G000015, RMU_SC0001132.1_G000013, RMU_SC0001609.1_G000025, RMU_SC0001687.1_G000019, RMU_SC0001708.1_G000048, RMU_SC0001913.1_G000050, RMU_SC0002575.1_G000002, RMU_SC0002579.1_G000002, RMU_SC0002901.1_G000002, RMU_SC0002964.1_G000004, RMU_SC0003153.1_G000012, RMU_SC0003216.1_G000009, RMU_SC0003536.1_G000004, RMU_SC0003729.1_G000007, RMU_SC0004058.1_G000023, RMU_SSC0000112.1_G000017, RMU_SC0005054.1_G000011, RMU_SSC0000421.1_G000068, RMU_SSC0000421.1_G000073
5. D-xylulose 5-phosphate <=> D-ribulose 5-phosphate (EC 5.1.3.1)
   enzyme: ribulose-phosphate 3-epimerase, encoded by RMU_SC0021327.1_G000005, RMU_SC0003920.1_G000021, RMU_SC0010642.1_G000016
   follows step 3
6. D-ribulose 5-phosphate + ATP => H+ + D-ribulose-1,5-bisphosphate + ADP (EC 2.7.1.19)
   enzyme: phosphoribulokinase, encoded by RMU_SC0000394.1_G000036, RMU_CO7959433.1_G000001
   follows step 4
7. D-ribulose-1,5-bisphosphate + CO2 + H2O => 2 3-phospho-D-glycerate + 2 H+ (EC 4.1.1.39)
   enzyme: ribulose bisphosphate carboxylase, encoded by RMU_SC0000239.1_G000052, RMU_SC0001405.1_G000012, RMU_CO8187892.1_G000001, RMU_SC0012196.1_G000003, RMU_CO8397811.1_G000001, RMU_SC0012591.1_G000003, RMU_SSC0000339.1_G000037
8. 3-phospho-D-glycerate <=> 2-phospho-D-glycerate (EC 5.4.2.12)
   enzyme: 2,3-bisphosphoglycerate-independent phosphoglycerate mutase, encoded by RMU_SC0014417.1_G000008, RMU_SC0000240.1_G000005, RMU_SC0005917.1_G000001, RMU_SC0001181.1_G000008, RMU_SC0001304.1_G000020, RMU_SC0001363.1_G000002, RMU_SC0033456.1_G000001, RMU_SC0001966.1_G000045, RMU_SC0037762.1_G000001, RMU_SC0007705.1_G000010, RMU_CO7996526.1_G000001, RMU_CO8050540.1_G000001, RMU_CO8155438.1_G000001, RMU_SC0004018.1_G000005, RMU_SSC0000014.1_G000008, RMU_SSC0000065.1_G000006, RMU_SSC0000065.1_G000007, RMU_SSC0000075.1_G000001
9. 2-phospho-D-glycerate <=> phosphoenolpyruvate + H2O (EC 4.2.1.11)
   enzyme: enolase, encoded by RMU_CO8479545.1_G000001, RMU_SC0000090.1_G000028, RMU_SC0000410.1_G000007, RMU_SC0000435.1_G000039, RMU_SC0000554.1_G000017, RMU_SC0001154.1_G000014, RMU_SC0034562.1_G000001, RMU_SC0039689.1_G000001, RMU_SC0002532.1_G000001, RMU_SC0002571.1_G000011, RMU_SC0002935.1_G000016, RMU_SC0002952.1_G000016, RMU_SC0008835.1_G000008, RMU_SC0008973.1_G000007, RMU_SC0003303.1_G000014, RMU_SC0010925.1_G000018, RMU_SC0011095.1_G000001, RMU_SC0012221.1_G000006
   follows step 7
10. H+ + phosphoenolpyruvate + ADP => pyruvate + ATP (EC 2.7.1.40)
   enzyme: pyruvate kinase, encoded by RMU_SC0014902.1_G000005, RMU_SC0016023.1_G000009, RMU_SC0016359.1_G000002, RMU_SC0005320.1_G000008, RMU_SC0005356.1_G000015, RMU_SC0005631.1_G000026, RMU_SC0005699.1_G000007, RMU_SC0000532.1_G000006, RMU_SC0000574.1_G000046, RMU_SC0000596.1_G000045, RMU_SC0000697.1_G000006, RMU_SC0000697.1_G000007, RMU_SC0026537.1_G000003, RMU_SC0030265.1_G000001, RMU_SC0001918.1_G000016, RMU_SC0001921.1_G000007, RMU_SC0008159.1_G000015, RMU_CO8029922.1_G000001, RMU_SC0002584.1_G000001, RMU_SC0002584.1_G000002, RMU_SC0010633.1_G000004, RMU_SC0011710.1_G000002, RMU_SC0011777.1_G000007, RMU_SC0011777.1_G000008, RMU_SC0013028.1_G000007, RMU_SSC0000372.1_G000083, RMU_CO8432833.1_G000001, RMU_SSC0000396.1_G000002
   follows step 7

Genes (113): RMU_CO8514097.1_G000001, RMU_SC0000778.1_G000002, RMU_SC0005220.1_G000014, RMU_SSC0000252.1_G000037, RMU_SC0000266.1_G000004, RMU_SC0000322.1_G000027, RMU_CO8375165.1_G000001, RMU_SSC0000273.1_G000001, RMU_SSC0000467.1_G000022, RMU_SC0000212.1_G000012, RMU_SC0017268.1_G000003, RMU_SC0005532.1_G000008, RMU_SC0000424.1_G000018, RMU_SC0005852.1_G000007, RMU_SC0000578.1_G000020, RMU_SC0000785.1_G000022, RMU_SC0021369.1_G000003, RMU_SC0000920.1_G000002, RMU_SC0001083.1_G000015, RMU_SC0001132.1_G000013, RMU_SC0001609.1_G000025, RMU_SC0001687.1_G000019, RMU_SC0001708.1_G000048, RMU_SC0001913.1_G000050, RMU_SC0002575.1_G000002, RMU_SC0002579.1_G000002, RMU_SC0002901.1_G000002, RMU_SC0002964.1_G000004, RMU_SC0003153.1_G000012, RMU_SC0003216.1_G000009, RMU_SC0003536.1_G000004, RMU_SC0003729.1_G000007, RMU_SC0004058.1_G000023, RMU_SSC0000112.1_G000017, RMU_SC0005054.1_G000011, RMU_SSC0000421.1_G000068, RMU_SSC0000421.1_G000073, RMU_SC0021327.1_G000005, RMU_SC0003920.1_G000021, RMU_SC0010642.1_G000016, RMU_SC0000394.1_G000036, RMU_CO7959433.1_G000001, RMU_SC0000239.1_G000052, RMU_SC0001405.1_G000012, RMU_CO8187892.1_G000001, RMU_SC0012196.1_G000003, RMU_CO8397811.1_G000001, RMU_SC0012591.1_G000003, RMU_SSC0000339.1_G000037, RMU_SC0014417.1_G000008, RMU_SC0000240.1_G000005, RMU_SC0005917.1_G000001, RMU_SC0001181.1_G000008, RMU_SC0001304.1_G000020, RMU_SC0001363.1_G000002, RMU_SC0033456.1_G000001, RMU_SC0001966.1_G000045, RMU_SC0037762.1_G000001, RMU_SC0007705.1_G000010, RMU_CO7996526.1_G000001, RMU_CO8050540.1_G000001, RMU_CO8155438.1_G000001, RMU_SC0004018.1_G000005, RMU_SSC0000014.1_G000008, RMU_SSC0000065.1_G000006, RMU_SSC0000065.1_G000007, RMU_SSC0000075.1_G000001, RMU_CO8479545.1_G000001, RMU_SC0000090.1_G000028, RMU_SC0000410.1_G000007, RMU_SC0000435.1_G000039, RMU_SC0000554.1_G000017, RMU_SC0001154.1_G000014, RMU_SC0034562.1_G000001, RMU_SC0039689.1_G000001, RMU_SC0002532.1_G000001, RMU_SC0002571.1_G000011, RMU_SC0002935.1_G000016, RMU_SC0002952.1_G000016, RMU_SC0008835.1_G000008, RMU_SC0008973.1_G000007, RMU_SC0003303.1_G000014, RMU_SC0010925.1_G000018, RMU_SC0011095.1_G000001, RMU_SC0012221.1_G000006, RMU_SC0014902.1_G000005, RMU_SC0016023.1_G000009, RMU_SC0016359.1_G000002, RMU_SC0005320.1_G000008, RMU_SC0005356.1_G000015, RMU_SC0005631.1_G000026, RMU_SC0005699.1_G000007, RMU_SC0000532.1_G000006, RMU_SC0000574.1_G000046, RMU_SC0000596.1_G000045, RMU_SC0000697.1_G000006, RMU_SC0000697.1_G000007, RMU_SC0026537.1_G000003, RMU_SC0030265.1_G000001, RMU_SC0001918.1_G000016, RMU_SC0001921.1_G000007, RMU_SC0008159.1_G000015, RMU_CO8029922.1_G000001, RMU_SC0002584.1_G000001, RMU_SC0002584.1_G000002, RMU_SC0010633.1_G000004, RMU_SC0011710.1_G000002, RMU_SC0011777.1_G000007, RMU_SC0011777.1_G000008, RMU_SC0013028.1_G000007, RMU_SSC0000372.1_G000083, RMU_CO8432833.1_G000001, RMU_SSC0000396.1_G000002

The pathway described above is: Rubisco shunt

Identifier: PWY-5723
Pathway class: Generation of Precursor Metabolites and Energy
Linked pathways: pyruvate -> pyruvate decarboxylation to acetyl CoA
Evidence in the reference record: computational

Summary (from the reference record of this pathway):
Oil is a major carbon reserve in most plant seeds. Conversion of carbohydrates to oil is generally achieved by glycolysis I (from glucose 6-phosphate) and glycolysis IV (plant cytosol). Pyruvate, the end product of glycolysis, is further decarboxylated to acetyl-CoA, the precursor for fatty acid and oil biosynthesis. However, in the process, one-third of carbon is lost as CO2. An elegant experiment recently reported by Schwender et. al.[PMID 15592419], illustrated the existence of a Rubisco shunt. Comparing to glycolysis, the Rubisco shunt results in an increase of carbon conversion efficiency, yielding 20% more acetyl-CoA with 40% less carbon loss. They further showed that in oilseed rape, the Rubisco shunt is responsible for the production of 37% -75% of phosphoglycerate in the developing embryo. There are three stages in the Rubisco shunt. Stage I is composed of the non-oxidative pentose phosphate pathway (in reverse direction of what is shown in pentose phosphate pathway (non-oxidative branch)), where a series re-arrangement of carbon skeleton converts the six-carbon sugar fructose-6-phosphate to the five-carbon sugar ribulose-5-phosphate. Ribulose-5-phosphate is further converted to ribulose-1,5-bisphosphate. The net change is: 5 fructose-6-phosphate = 6 ribulose-1,5-bisphosphate Stage II is catalyzed by the carboxylase activity of Rubisco, which fixes one molecule CO2 with one molecule ribulose-1,5-bisphosphate yielding two molecules three-carbon phosphoglycerate. The net change is: 6 ribulose-1,5-bisphosphate + 6 CO2 = 12 phosphoglycerate In stage III, phosphoglycerate is converted to pyruvate via the later steps of glycolysis. Pyruvate is further metabolized to acetyl-CoA which fuels fatty acid biosynthesis (fatty acid biosynthesis initiation I and seed oil (diacylglycerol and triacylglycerol biosynthesis) accumulation. The net change is: 12 phosphoglycerate = 12 acetyl-CoA + 12 CO2 Overall, the net carbon stoichiometry via Rubisco shunt is: 5 fructose-6-phosphate = 12 acetyl-CoA + 6 CO2 Comparing to glycolysis: 5 fructose-6-phosphate = 10 acetyl-CoA + 10 CO2 Thus Rubisco shunt allows the conversion of carbohydrate into 20% more acetyl-CoA than glycolysis, and has 40% less carbon loss as CO2. Note that there is no active Calvin-Benson-Bassham cycle following the Rubisco step in developing seeds. This allows the continuation of Rubisco shunt to stage III. The whole pathway is located in the plastid.
